Valine, leucine and isoleucine degradation - Thalassospira indica
KEGG pathway tii00280
Organism: Thalassospira indica (Prokaryotes > Bacteria > Alphaproteobacteria > Thalassospira)
Derived from the reference map by orthology, which does not show that the pathway is active here.
Only part of this genome's gene assignments is listed here.
Class: Metabolism > Amino acid metabolism

[Propanoyl-CoA metabolism, propanoyl-CoA => succinyl-CoA (module M00741, complete in this genome)]
(1) Propanoyl-CoA => (S)-Methylmalonyl-CoA. ATP + Propanoyl-CoA + HCO3- <=> ADP + Orthophosphate + (S)-Methylmalonyl-CoA (R01859, EC 6.4.1.3). Catalysed by propionyl-CoA carboxylase alpha subunit: accC (DY252_09195); propionyl-CoA carboxylase beta subunit: DY252_09190.
(2) (S)-Methylmalonyl-CoA <=> (R)-Methylmalonyl-CoA. (R)-Methylmalonyl-CoA <=> (S)-Methylmalonyl-CoA (R02765, EC 5.1.99.1). Catalysed by methylmalonyl-CoA/ethylmalonyl-CoA epimerase: mce (DY252_13410).
(3) (R)-Methylmalonyl-CoA <=> Succinyl-CoA (R00833, EC 5.4.99.2). Catalysed by methylmalonyl-CoA mutase: DY252_03675, DY252_03680.

[Leucine degradation, leucine => acetoacetate + acetyl-CoA (module M00036, partly present)]
(1) L-Leucine <=> 4-Methyl-2-oxopentanoate. L-Leucine + 2-Oxoglutarate <=> 4-Methyl-2-oxopentanoate + L-Glutamate (R01090, EC 2.6.1.42). Catalysed by branched-chain amino acid aminotransferase: DY252_05235, DY252_12095, DY252_16675.
(2) 4-Methyl-2-oxopentanoate + Enzyme N6-(lipoyl)lysine => [Dihydrolipoyllysine-residue (2-methylpropanoyl)transferase] S-(3-methylbutanoyl)dihydrolipoyllysine. Reaction R07601 then R07602.
(3) [Dihydrolipoyllysine-residue (2-methylpropanoyl)transferase] S-(3-methylbutanoyl)dihydrolipoyllysine => 3-Methylbutanoyl-CoA + Enzyme N6-(dihydrolipoyl)lysine. Reaction R04097.
(4) Enzyme N6-(dihydrolipoyl)lysine => Enzyme N6-(lipoyl)lysine. Enzyme N6-(dihydrolipoyl)lysine + NAD+ <=> Enzyme N6-(lipoyl)lysine + NADH + H+ (R07618, EC 1.8.1.4). Catalysed by dihydrolipoyl dehydrogenase: lpdA (DY252_13180), DY252_20355.
(5) From the product of step 3: 3-Methylbutanoyl-CoA => 3-Methylcrotonyl-CoA. 3-Methylbutanoyl-CoA + FAD <=> 3-Methylcrotonyl-CoA + FADH2 (R04095, EC 1.3.8.4). Catalysed by isovaleryl-CoA dehydrogenase: DY252_03010.
(6) 3-Methylcrotonyl-CoA => 3-Methylglutaconyl-CoA. ATP + 3-Methylcrotonyl-CoA + HCO3- <=> ADP + Orthophosphate + 3-Methylglutaconyl-CoA (R04138, EC 6.4.1.4). Catalysed by 3-methylcrotonyl-CoA carboxylase alpha subunit: DY252_15100; 3-methylcrotonyl-CoA carboxylase beta subunit: DY252_15090.
(7) 3-Methylglutaconyl-CoA <=> (S)-3-Hydroxy-3-methylglutaryl-CoA. (S)-3-Hydroxy-3-methylglutaryl-CoA <=> 3-Methylglutaconyl-CoA + H2O (R02085, EC 4.2.1.18). Catalysed by methylglutaconyl-CoA hydratase: DY252_15095.
(8) (S)-3-Hydroxy-3-methylglutaryl-CoA => Acetoacetate. (S)-3-Hydroxy-3-methylglutaryl-CoA <=> Acetyl-CoA + Acetoacetate (R01360, EC 4.1.3.4). Catalysed by hydroxymethylglutaryl-CoA lyase: DY252_15105.

[Further reactions]
  L-Leucine <=> 4-Methyl-2-oxopentanoate. L-Leucine + H2O + NAD+ <=> 4-Methyl-2-oxopentanoate + Ammonia + NADH + H+ (R01088, EC 1.4.1.9). Catalysed by leucine dehydrogenase: DY252_15050.
  (S)-2-Methylbutanoyl-CoA => 2-Methylbut-2-enoyl-CoA. (S)-2-Methylbutanoyl-CoA + Acceptor <=> 2-Methylbut-2-enoyl-CoA + Reduced acceptor (R03172, EC 1.3.8.1). Catalysed by butyryl-CoA dehydrogenase: DY252_03035.
  2-Methylbut-2-enoyl-CoA => (2S,3S)-3-Hydroxy-2-methylbutanoyl-CoA. (2S,3S)-3-Hydroxy-2-methylbutanoyl-CoA <=> 2-Methylbut-2-enoyl-CoA + H2O (R04204, EC 4.2.1.17). Catalysed by enoyl-CoA hydratase: DY252_00605.
  Acetyl-CoA <=> Acetoacetyl-CoA. 2 Acetyl-CoA <=> CoA + Acetoacetyl-CoA (R00238, EC 2.3.1.9). Catalysed by acetyl-CoA C-acetyltransferase: DY252_03015, DY252_05105, DY252_19160.
  2-Methylpropanoyl-CoA => 2-Methylprop-2-enoyl-CoA. 2-Methylpropanoyl-CoA + Acceptor <=> 2-Methylprop-2-enoyl-CoA + Reduced acceptor (R02661, EC 1.3.8.1). Catalysed by butyryl-CoA dehydrogenase: DY252_03035.
  2-Methylprop-2-enoyl-CoA => (S)-3-Hydroxyisobutyryl-CoA. 2-Methylprop-2-enoyl-CoA + H2O <=> (S)-3-Hydroxyisobutyryl-CoA (R04224, EC 4.2.1.17). Catalysed by enoyl-CoA hydratase: DY252_00605.
  (S)-3-Hydroxyisobutyrate <=> (S)-Methylmalonate semialdehyde. (S)-3-Hydroxyisobutyrate + NAD+ <=> (S)-Methylmalonate semialdehyde + NADH + H+ (R05066, EC 1.1.1.31). Catalysed by 3-hydroxyisobutyrate dehydrogenase: DY252_04415, mmsB (DY252_12940).
  (S)-Methylmalonate semialdehyde => Methylmalonate. (S)-Methylmalonate semialdehyde + NAD+ + H2O <=> Methylmalonate + NADH + H+ (R03869, EC 1.2.1.3). Catalysed by aldehyde dehydrogenase (NAD+): DY252_04420, DY252_12995, DY252_17310.
  Methylmalonate => (R)-Methylmalonyl-CoA. Methylmalonate + CoA + ATP <=> (R)-Methylmalonyl-CoA + AMP + Diphosphate (R03383, EC 6.2.1.-). Catalysed by malonyl-CoA/methylmalonyl-CoA synthetase: DY252_09585, DY252_12985.
  3-Methylcrotonyl-CoA <=> 3-Hydroxyisovaleryl-CoA. 3-Hydroxyisovaleryl-CoA <=> 3-Methylcrotonyl-CoA + H2O (R04137, EC 4.2.1.17). Catalysed by enoyl-CoA hydratase: DY252_00605.
  Acetoacetate => Acetoacetyl-CoA. ATP + Acetoacetate + CoA <=> AMP + Diphosphate + Acetoacetyl-CoA (R01357, EC 6.2.1.16). Catalysed by acetoacetyl-CoA synthetase: DY252_11875.
  L-Valine <=> 3-Methyl-2-oxobutanoic acid. L-Valine + 2-Oxoglutarate <=> 3-Methyl-2-oxobutanoic acid + L-Glutamate (R01214, EC 2.6.1.42). Catalysed by branched-chain amino acid aminotransferase: DY252_05235, DY252_12095, DY252_16675.
  L-Valine <=> 3-Methyl-2-oxobutanoic acid. L-Valine + H2O + NAD+ <=> 3-Methyl-2-oxobutanoic acid + Ammonia + NADH + H+ (R01434, EC 1.4.1.9). Catalysed by leucine dehydrogenase: DY252_15050.
  2-Methyl-3-oxopropanoate => Propanoyl-CoA. 2-Methyl-3-oxopropanoate + CoA + NAD+ <=> Propanoyl-CoA + CO2 + NADH + H+ (R00922, EC 1.2.1.27). Catalysed by malonate-semialdehyde dehydrogenase (acetylating) / methylmalonate-semialdehyde dehydrogenase: mmsA (DY252_19060).
  L-Isoleucine <=> (S)-3-Methyl-2-oxopentanoic acid. L-Isoleucine + 2-Oxoglutarate <=> (S)-3-Methyl-2-oxopentanoic acid + L-Glutamate (R02199, EC 2.6.1.42). Catalysed by branched-chain amino acid aminotransferase: DY252_05235, DY252_12095, DY252_16675.
  L-3-Aminoisobutanoate <=> (S)-Methylmalonate semialdehyde. L-Alanine + (S)-Methylmalonate semialdehyde <=> Pyruvate + L-3-Aminoisobutanoate (R04187, EC 2.6.1.18). Catalysed by beta-alanine--pyruvate transaminase: DY252_07905, DY252_16125.

[Modules complete in this genome]
  Propanoyl-CoA metabolism, propanoyl-CoA => succinyl-CoA (M00741)
